Protein modification > targeting peptide maturation > plastid > plastidial inner envelope protease (AraSP)
Oryza sativa ssp. indica, MapMan bin assignment (PLAZA 5.0)

Identifier: 18.11.3.2
Parent bin: Protein modification > targeting peptide maturation > plastid

Genes assigned to this bin (2):
- OsR498G0714877500.01
- OsR498G0306440800.01
